Organism: Chromobacterium violaceum. Proteins placed by automatic annotation (unreviewed entries).

Sub-pathway: L-homoserine from L-aspartate
Step 1 of 3: aspartate kinase (EC 2.7.2.4). Genes: CBW21_09180 (A0A1R0MBN9)
  L-aspartate + ATP = 4-phospho-L-aspartate + ADP [RHEA:23776]
Step 2 of 3: aspartate-semialdehyde dehydrogenase (EC 1.2.1.11). Genes: asd (CBW21_16990, A0A202B5P0)
  L-aspartate 4-semialdehyde + phosphate + NADP(+) = 4-phospho-L-aspartate + NADPH + H(+) [RHEA:24284]

Sub-pathway: O-succinyl-L-homoserine from L-homoserine
Step 1 of 1: homoserine O-succinyltransferase (EC 2.3.1.46). Genes: metXS (CBW21_00395, A0A202BGH8)
  L-homoserine + succinyl-CoA = O-succinyl-L-homoserine + CoA [RHEA:22008]

Sub-pathway: L-homocysteine from O-succinyl-L-homoserine
Step 1 of 1. Genes: metZ (CBW21_16775, A0A202B5K0)
  O-succinyl-L-homoserine + hydrogen sulfide = L-homocysteine + succinate [RHEA:27826]

Sub-pathway: L-methionine from L-homocysteine (MetE route)
Step 1 of 1: 5-methyltetrahydropteroyltriglutamate--homocysteine S-methyltransferase (EC 2.1.1.14). Genes: metE (CBW21_07800, A0A202BC23)
  5-methyltetrahydropteroyltri-L-glutamate + L-homocysteine = tetrahydropteroyltri-L-glutamate + L-methionine [RHEA:21196]

Sub-pathway: L-methionine from L-homocysteine (MetH route)
Step 1 of 1: methionine synthase (EC 2.1.1.13). Genes: CBW21_11560 (A0A202B9H9)
  (6S)-5-methyl-5,6,7,8-tetrahydrofolate + L-homocysteine = (6S)-5,6,7,8-tetrahydrofolate + L-methionine [RHEA:11172]

Not placed at a step:
Other members. Genes: CBW21_09065 (A0A202BAX8)

Pathway: L-methionine biosynthesis via de novo pathway (amino-acid biosynthesis) in Chromobacterium violaceum.
